Galactose metabolism in Halothermothrix orenii H 168

Class: Carbohydrate metabolism. Proteins placed by automatic annotation (unreviewed entries).

Member: galactokinase (EC 2.7.1.6). Genes: galK (Hore_20660, B8CZV9)
  alpha-D-galactose + ATP = alpha-D-galactose 1-phosphate + ADP + H(+) [RHEA:13553]
Member: UDP-glucose--hexose-1-phosphate uridylyltransferase (EC 2.7.7.12). Genes: Hore_20670 (B8CZW0)
  alpha-D-galactose 1-phosphate + UDP-alpha-D-glucose = alpha-D-glucose 1-phosphate + UDP-alpha-D-galactose [RHEA:13989]
Member: UDP-glucose 4-epimerase (EC 5.1.3.2). Genes: Hore_20680 (B8CZW1)
  UDP-alpha-D-glucose = UDP-alpha-D-galactose [RHEA:22168]
Other members. Genes: Hore_01580 (B8D0V1)
